Organism: Olea europaea
Source: MapMan bin assignment (PLAZA 5.0)

Genes assigned to this bin (2):
- Oeu058444.1
- Oeu019947.1

MapMan bin: Protein modification > targeting peptide maturation > mitochondrion > IMP inner mitochondrial membrane signal peptidase heterodimer > component IMP1
Identifier: 18.11.2.1.1
Parent bin: Protein modification > targeting peptide maturation > mitochondrion > IMP inner mitochondrial membrane signal peptidase heterodimer
